A KEGG organism pathway
Organism: Cupriavidus necator N-1 (Prokaryotes > Bacteria > Betaproteobacteria > Cupriavidus)
Derived from the reference map by orthology, which does not show that the pathway is active here.

[Reaction sequence 1]
1) Phosphatidate => CDP-diacylglycerol. CTP + Phosphatidate <=> Diphosphate + CDP-diacylglycerol (R01799, EC 2.7.7.41). Catalysed by phosphatidate cytidylyltransferase: CNE_1c19880, CNE_1c20200.
2) CDP-diacylglycerol => Phosphatidylserine. CDP-diacylglycerol + L-Serine <=> CMP + Phosphatidylserine (R01800, EC 2.7.8.8). Catalysed by CDP-diacylglycerol---serine O-phosphatidyltransferase: CNE_2c10840, pssA (CNE_1c09820).
3) Phosphatidylserine => Phosphatidylethanolamine. Phosphatidylserine <=> Phosphatidylethanolamine + CO2 (R02055, EC 4.1.1.65). Catalysed by phosphatidylserine decarboxylase: psd (CNE_1c09810).

[Further reactions]
Phosphatidylcholine => Phosphatidate. Phosphatidylcholine + H2O <=> Phosphatidate + Choline (R01310, EC 3.1.4.4). Catalysed by phospholipase D1/2: CNE_2c09000.
1,2-Diacyl-sn-glycerol => Phosphatidate. ATP + 1,2-Diacyl-sn-glycerol <=> ADP + Phosphatidate (R02240, EC 2.7.1.107). Catalysed by diacylglycerol kinase (ATP): dgkA2 (CNE_1c09700).
Phosphatidylcholine => Choline phosphate + 1,2-Diacyl-sn-glycerol. Phosphatidylcholine + H2O <=> 1,2-Diacyl-sn-glycerol + Choline phosphate (R01312, EC 3.1.4.3). Catalysed by phospholipase C: plcN2 (CNE_2c10260), plcN1 (CNE_2c04740), plcN3 (CNE_2c11270).
sn-Glycero-3-phosphocholine => sn-Glycerol 3-phosphate + Choline. sn-Glycero-3-phosphocholine + H2O <=> Choline + sn-Glycerol 3-phosphate (R01030, EC 3.1.4.46). Catalysed by glycerophosphoryl diester phosphodiesterase: glpQ (CNE_1c05210), ugpQ (CNE_1c22360).
sn-Glycerol 3-phosphate <=> Glycerone phosphate. sn-Glycerol 3-phosphate + NAD+ <=> Glycerone phosphate + NADH + H+ (R00842, EC 1.1.1.94). Catalysed by glycerol-3-phosphate dehydrogenase (NAD(P)+): gpsA (CNE_1c03520).
1-Acyl-sn-glycerol 3-phosphate => Phosphatidate. Phosphatidate + CoA <=> 1-Acyl-sn-glycerol 3-phosphate + Acyl-CoA (R02241, EC 2.3.1.51). Catalysed by 1-acyl-sn-glycerol-3-phosphate acyltransferase: plsC1 (CNE_1c05410), plsC2 (CNE_1c28610).
sn-Glycerol 3-phosphate <=> Glycerone phosphate. sn-Glycerol 3-phosphate + NADP+ <=> Glycerone phosphate + NADPH + H+ (R00844, EC 1.1.1.94). Catalysed by glycerol-3-phosphate dehydrogenase (NAD(P)+): gpsA.
sn-Glycerol 3-phosphate <=> Glycerone phosphate. sn-Glycerol 3-phosphate + FAD <=> Glycerone phosphate + FADH2 (R00848, EC 1.1.5.3). Catalysed by glycerol-3-phosphate dehydrogenase: glpD (CNE_1c23930), glpD (CNE_2c11730).
sn-Glycerol 3-phosphate => 1-Acyl-sn-glycerol 3-phosphate. Acyl phosphate + sn-Glycerol 3-phosphate <=> 1-Acyl-sn-glycerol 3-phosphate + Orthophosphate (R12241, EC 2.3.1.275). Catalysed by acyl phosphate:glycerol-3-phosphate acyltransferase: plsY (CNE_1c06140).
Phosphatidylethanolamine => Phosphatidate. Phosphatidylethanolamine + H2O <=> Ethanolamine + Phosphatidate (R02051, EC 3.1.4.4). Catalysed by phospholipase D1/2: CNE_2c09000.
Phosphatidylethanolamine => Ethanolamine phosphate + 1,2-Diacyl-sn-glycerol. Phosphatidylethanolamine + H2O <=> 1,2-Diacyl-sn-glycerol + Ethanolamine phosphate (R02052, EC 3.1.4.3). Catalysed by phospholipase C: plcN2, plcN1, plcN3.
Ethanolamine <=> Acetaldehyde. Ethanolamine <=> Acetaldehyde + Ammonia (R00749, EC 4.3.1.7). Catalysed by ethanolamine ammonia-lyase large subunit: eutB (CNE_2c00810); ethanolamine ammonia-lyase small subunit: eutC (CNE_2c00820).
sn-Glycero-3-phosphoethanolamine => Ethanolamine + sn-Glycerol 3-phosphate. sn-Glycero-3-phosphoethanolamine + H2O <=> Ethanolamine + sn-Glycerol 3-phosphate (R01470, EC 3.1.4.46). Catalysed by glycerophosphoryl diester phosphodiesterase: glpQ, ugpQ.
CDP-diacylglycerol => Phosphatidate. CDP-diacylglycerol + H2O <=> CMP + Phosphatidate (R01797, EC 3.6.1.26). Catalysed by CDP-diacylglycerol pyrophosphatase: CNE_2c21080.
CDP-diacylglycerol => Phosphatidylglycerophosphate. CDP-diacylglycerol + sn-Glycerol 3-phosphate <=> CMP + Phosphatidylglycerophosphate (R01801, EC 2.7.8.5). Catalysed by CDP-diacylglycerol---glycerol-3-phosphate 3-phosphatidyltransferase: CNE_1c20250, pgsA (CNE_1c24300).
Phosphatidylglycerophosphate => Phosphatidylglycerol. Phosphatidylglycerophosphate + H2O <=> Phosphatidylglycerol + Orthophosphate (R02029, EC 3.1.3.27). Catalysed by phosphatidylglycerophosphatase A: pgpA (CNE_1c31110).
Phosphatidylglycerol => 1,2-Diacyl-sn-glycerol + 1,2-Diacyl-sn-glycerol. Phosphatidylglycerol + H2O <=> 1,2-Diacyl-sn-glycerol + sn-Glycerol 3-phosphate (R02027, EC 3.1.4.3). Catalysed by phospholipase C: plcN2, plcN1, plcN3.
CDP-diacylglycerol + Phosphatidylglycerol => Cardiolipin. Phosphatidylglycerol + CDP-diacylglycerol <=> Cardiolipin + CMP (R02030, EC 2.7.8.41). Catalysed by cardiolipin synthase (CMP-forming): pgsA.
Phosphatidylglycerol => Cardiolipin. 2 Phosphatidylglycerol <=> Cardiolipin + Glycerol (R07390, EC 2.7.8.-). Catalysed by cardiolipin synthase A/B: cls1 (CNE_2c12260), cls2 (CNE_2c12850), CNE_1c04790.
Phosphatidylglycerol => Cardiolipin. Phosphatidylglycerol + Phosphatidylethanolamine <=> Cardiolipin + Ethanolamine (R11062, EC 2.7.8.-). Catalysed by cardiolipin synthase C: CNE_2c10680, CNE_2c23790.

The pathway described above: Glycerophospholipid metabolism - Cupriavidus necator N-1
KEGG pathway cnc00564
Class: Metabolism > Lipid metabolism

[Modules complete in this genome]
Phosphatidylethanolamine (PE) biosynthesis, PA => PS => PE (M00093)
